Organism: Trichuris suis. Proteins placed by automatic annotation (unreviewed entries).

Sub-pathway: UDP-alpha-D-xylose from UDP-alpha-D-glucuronate
Step 1 of 1: UDP-glucuronate decarboxylase (EC 4.1.1.35). Genes: M513_03122 (A0A085MFK2)
  UDP-alpha-D-glucuronate + H(+) = UDP-alpha-D-xylose + CO2 [RHEA:23916]

Pathway: UDP-alpha-D-xylose biosynthesis (nucleotide-sugar biosynthesis) in Trichuris suis.
